EMBL GEMs Sporosarcina psychrophila DSM 6497: Cell Envelope Biosynthesis
Organism: Sporosarcina psychrophila DSM 6497
102 reactions and 36 genes.
The model file names no subsystems; reactions are grouped by the subsystem or pathway that their identifiers have in BiGG, VMH, KEGG or MetaCyc, so a group may be only a fragment of its pathway.

reaction | equation | compartment | EC | gene rule | PMID
3OAR40: 3-oxoacyl-[acyl-carrier-protein] reductase (n-C4:0) | Acetoacetyl-ACP + H+ + NADPH <-> (3R)-3-Hydroxyacyl-[acyl-carrier protein] + NADP+ | cytosol | 1.1.1.100 | WP_067204377.1 or WP_067204463.1 or WP_067206831.1 or WP_067209821.1 or WP_067211097.1 | -
3HAD40: 3-hydroxyacyl-[acyl-carrier-protein] dehydratase (n-C4:0) | (3R)-3-Hydroxyacyl-[acyl-carrier protein] -> But-2-enoyl-[acyl-carrier protein] + H2O | cytosol | 4.2.1.58 | - | -
EAR40x: Enoyl-[acyl-carrier-protein] reductase (NADH) (n-C4:0) | But-2-enoyl-[acyl-carrier protein] + H+ + NADH -> Butyryl-ACP (n-C4:0ACP) + NAD+ | cytosol | 2.3.1.- | WP_067211590.1 | -
3OAS60: 3-oxoacyl-[acyl-carrier-protein] synthase (n-C6:0) | Butyryl-ACP (n-C4:0ACP) + H+ + Malonyl-[acyl-carrier protein] -> 3-Oxohexanoyl-[acyl-carrier protein] + Acyl carrier protein + CO2 | cytosol | 2.3.1.86 | WP_067206663.1 or WP_067207319.1 | -
3OAR60: 3-oxoacyl-[acyl-carrier-protein] reductase (n-C6:0) | 3-Oxohexanoyl-[acyl-carrier protein] + H+ + NADPH <-> (R)-3-Hydroxyhexanoyl-[acyl-carrier protein] + NADP+ | cytosol | 2.3.1.86 | WP_067204377.1 or WP_067204463.1 or WP_067206831.1 or WP_067209821.1 or WP_067211097.1 | -
3HAD60: 3-hydroxyacyl-[acyl-carrier-protein] dehydratase (n-C6:0) | (R)-3-Hydroxyhexanoyl-[acyl-carrier protein] -> H2O + Trans-Hex-2-enoyl-[acyl-carrier protein] | cytosol | 4.2.1.59 | - | -
EAR60x: Enoyl-[acyl-carrier-protein] reductase (NADH) (n-C6:0) | H+ + NADH + Trans-Hex-2-enoyl-[acyl-carrier protein] -> Hexanoyl-ACP (n-C6:0ACP) + NAD+ | cytosol | 2.3.1.- | WP_067211590.1 | -
3OAS80: 3-oxoacyl-[acyl-carrier-protein] synthase (n-C8:0) | H+ + Hexanoyl-ACP (n-C6:0ACP) + Malonyl-[acyl-carrier protein] -> 3-Oxooctanoyl-[acyl-carrier protein] + Acyl carrier protein + CO2 | cytosol | 2.3.1.86 | WP_067206663.1 or WP_067207319.1 | -
3OAR80: 3-oxoacyl-[acyl-carrier-protein] reductase (n-C8:0) | 3-Oxooctanoyl-[acyl-carrier protein] + H+ + NADPH <-> (R)-3-Hydroxyoctanoyl-[acyl-carrier protein] + NADP+ | cytosol | 2.3.1.86 | WP_067204377.1 or WP_067204463.1 or WP_067206831.1 or WP_067209821.1 or WP_067211097.1 | -
3HAD80: 3-hydroxyacyl-[acyl-carrier-protein] dehydratase (n-C8:0) | (R)-3-Hydroxyoctanoyl-[acyl-carrier protein] -> H2O + Trans-Oct-2-enoyl-[acyl-carrier protein] | cytosol | 4.2.1.59 | - | -
EAR80x: Enoyl-[acyl-carrier-protein] reductase (NADH) (n-C8:0) | H+ + NADH + Trans-Oct-2-enoyl-[acyl-carrier protein] -> NAD+ + Octanoyl-ACP (n-C8:0ACP) | cytosol | 2.3.1.- | WP_067211590.1 | -
3OAS100: 3-oxoacyl-[acyl-carrier-protein] synthase (n-C10:0) | H+ + Malonyl-[acyl-carrier protein] + Octanoyl-ACP (n-C8:0ACP) -> 3-Oxodecanoyl-[acyl-carrier protein] + Acyl carrier protein + CO2 | cytosol | 2.3.1.86 | WP_067206663.1 or WP_067207319.1 | -
3OAR100: 3-oxoacyl-[acyl-carrier-protein] reductase (n-C10:0) | 3-Oxodecanoyl-[acyl-carrier protein] + H+ + NADPH <-> (R)-3-Hydroxydecanoyl-[acyl-carrier protein] + NADP+ | cytosol | 2.3.1.86 | WP_067204377.1 or WP_067204463.1 or WP_067206831.1 or WP_067209821.1 or WP_067211097.1 | -
3HAD100: 3-hydroxyacyl-[acyl-carrier-protein] dehydratase (n-C10:0) | (R)-3-Hydroxydecanoyl-[acyl-carrier protein] -> H2O + Trans-Dec-2-enoyl-[acyl-carrier protein] | cytosol | 4.2.1.59 | - | -
EAR100x: Enoyl-[acyl-carrier-protein] reductase (NADH) (n-C10:0) | H+ + NADH + Trans-Dec-2-enoyl-[acyl-carrier protein] -> Decanoyl-ACP (n-C10:0ACP) + NAD+ | cytosol | 2.3.1.- | WP_067211590.1 | -
3OAS120: 3-oxoacyl-[acyl-carrier-protein] synthase (n-C12:0) | Decanoyl-ACP (n-C10:0ACP) + H+ + Malonyl-[acyl-carrier protein] -> 3-Oxododecanoyl-[acyl-carrier protein] + Acyl carrier protein + CO2 | cytosol | 2.3.1.86 | WP_067206663.1 or WP_067207319.1 | -
3OAR120: 3-oxoacyl-[acyl-carrier-protein] reductase (n-C12:0) | 3-Oxododecanoyl-[acyl-carrier protein] + H+ + NADPH <-> (R)-3-Hydroxydodecanoyl-[acyl-carrier protein] + NADP+ | cytosol | 2.3.1.86 | WP_067204377.1 or WP_067204463.1 or WP_067206831.1 or WP_067209821.1 or WP_067211097.1 | -
3HAD120: 3-hydroxyacyl-[acyl-carrier-protein] dehydratase (n-C12:0) | (R)-3-Hydroxydodecanoyl-[acyl-carrier protein] -> H2O + Trans-Dodec-2-enoyl-[acyl-carrier protein] | cytosol | 4.2.1.59 | - | -
EAR120x: Enoyl-[acyl-carrier-protein] reductase (NADH) (n-C12:0) | H+ + NADH + Trans-Dodec-2-enoyl-[acyl-carrier protein] -> Dodecanoyl-ACP (n-C12:0ACP) + NAD+ | cytosol | 2.3.1.- | WP_067211590.1 | -
3OAS140: 3-oxoacyl-[acyl-carrier-protein] synthase (n-C14:0) | Dodecanoyl-ACP (n-C12:0ACP) + H+ + Malonyl-[acyl-carrier protein] -> 3-Oxotetradecanoyl-[acyl-carrier protein] + Acyl carrier protein + CO2 | cytosol | 2.3.1.86 | WP_067206663.1 or WP_067207319.1 | -
3OAR140: 3-oxoacyl-[acyl-carrier-protein] reductase (n-C14:0) | 3-Oxotetradecanoyl-[acyl-carrier protein] + H+ + NADPH <-> (R)-3-Hydroxytetradecanoyl-[acyl-carrier protein] + NADP+ | cytosol | 2.3.1.86 | WP_067204377.1 or WP_067204463.1 or WP_067206831.1 or WP_067209821.1 or WP_067211097.1 | -
3HAD140: 3-hydroxyacyl-[acyl-carrier-protein] dehydratase (n-C14:0) | (R)-3-Hydroxytetradecanoyl-[acyl-carrier protein] -> H2O + Trans-Tetradec-2-enoyl-[acyl-carrier protein] | cytosol | 4.2.1.59 | - | -
EAR140x: Enoyl-[acyl-carrier-protein] reductase (NADH) (n-C14:0) | H+ + NADH + Trans-Tetradec-2-enoyl-[acyl-carrier protein] -> Myristoyl-ACP (n-C14:0ACP) + NAD+ | cytosol | 2.3.1.- | WP_067211590.1 | -
3OAS160: 3-oxoacyl-[acyl-carrier-protein] synthase (n-C16:0) | H+ + Malonyl-[acyl-carrier protein] + Myristoyl-ACP (n-C14:0ACP) -> 3-Oxohexadecanoyl-[acyl-carrier protein] + Acyl carrier protein + CO2 | cytosol | 2.3.1.86 | WP_067206663.1 or WP_067207319.1 | -
3OAR160: 3-oxoacyl-[acyl-carrier-protein] reductase (n-C16:0) | 3-Oxohexadecanoyl-[acyl-carrier protein] + H+ + NADPH <-> R-3-hydroxypalmitoyl-[acyl-carrier protein] + NADP+ | cytosol | 2.3.1.86 | WP_067204377.1 or WP_067204463.1 or WP_067206831.1 or WP_067209821.1 or WP_067211097.1 | -
3HAD160: 3-hydroxyacyl-[acyl-carrier-protein] dehydratase (n-C16:0) | R-3-hydroxypalmitoyl-[acyl-carrier protein] -> H2O + Trans-Hexadec-2-enoyl-[acyl-carrier protein] | cytosol | 4.2.1.59 | - | -
EAR160x: Enoyl-[acyl-carrier-protein] reductase (NADH) (n-C16:0) | H+ + NADH + Trans-Hexadec-2-enoyl-[acyl-carrier protein] -> NAD+ + Palmitoyl-ACP (n-C16:0ACP) | cytosol | 1.3.1.9 | WP_067211590.1 | -
3OAS180: 3-oxoacyl-[acyl-carrier-protein] synthase (n-C18:0) | H+ + Malonyl-[acyl-carrier protein] + Palmitoyl-ACP (n-C16:0ACP) -> 3-Oxooctadecanoyl-[acyl-carrier protein] + Acyl carrier protein + CO2 | cytosol | 2.3.1.41 | WP_067206663.1 or WP_067207319.1 | -
3OAR180: 3-oxoacyl-[acyl-carrier-protein] reductase (n-C18:0) | 3-Oxooctadecanoyl-[acyl-carrier protein] + H+ + NADPH <-> (R)-3-Hydroxyoctadecanoyl-[acyl-carrier protein] + NADP+ | cytosol | 1.1.1.100 | WP_067204377.1 or WP_067204463.1 or WP_067206831.1 or WP_067209821.1 or WP_067211097.1 | -
3HAD180: 3-hydroxyacyl-[acyl-carrier-protein] dehydratase (n-C18:0) | (R)-3-Hydroxyoctadecanoyl-[acyl-carrier protein] -> H2O + Trans-octadec-2-enoyl-[acyl-carrier protein] | cytosol | 4.2.1.61 | - | -
EAR180x: Enoyl-[acyl-carrier-protein] reductase (NADH) (n-C18:0) | H+ + NADH + Trans-octadec-2-enoyl-[acyl-carrier protein] -> NAD+ + Octadecanoyl-ACP (n-C18:0ACP) | cytosol | 1.3.1.9 | WP_067211590.1 | -
AACPS3: Acyl-[acyl-carrier-protein] synthetase  (n-C16:0) | Acyl carrier protein + ATP + Hexadecanoate (n-C16:0) -> AMP + Palmitoyl-ACP (n-C16:0ACP) + Diphosphate | cytosol | 6.2.1.20 | - | -
T2DECAI: Trans-2-decenoyl-ACP isomerase | Trans-Dec-2-enoyl-[acyl-carrier protein] <-> Cis-dec-3-enoyl-[acyl-carrier protein] (n-C10:1) | cytosol | - | - | -
3OAS121: 3-oxoacyl-[acyl-carrier-protein] synthase (n-C12:1) | Cis-dec-3-enoyl-[acyl-carrier protein] (n-C10:1) + H+ + Malonyl-[acyl-carrier protein] -> 3-oxo-cis-dodec-5-enoyl-[acyl-carrier protein] + Acyl carrier protein + CO2 | cytosol | 2.3.1.41 | WP_067206663.1 or WP_067207319.1 | -
3OAR121: 3-oxoacyl-[acyl-carrier-protein] reductase (n-C12:1) | 3-oxo-cis-dodec-5-enoyl-[acyl-carrier protein] + H+ + NADPH -> (R)-3-hydroxy-cis-dodec-5-enoyl-[acyl-carrier protein] + NADP+ | cytosol | 1.1.1.100 | WP_067204377.1 or WP_067204463.1 or WP_067206831.1 or WP_067209821.1 or WP_067211097.1 | -
3HAD121: 3-hydroxyacyl-[acyl-carrier-protein] dehydratase (n-C12:1) | (R)-3-hydroxy-cis-dodec-5-enoyl-[acyl-carrier protein] -> H2O + Trans-3-cis-5-dodecenoyl-[acyl-carrier protein] | cytosol | 4.2.1.61 | - | -
EAR121x: Enoyl-[acyl-carrier-protein] reductase (NADH) (n-C12:1) | H+ + NADH + Trans-3-cis-5-dodecenoyl-[acyl-carrier protein] -> Cis-dodec-5-enoyl-[acyl-carrier protein] (n-C12:1) + NAD+ | cytosol | 1.3.1.9 | WP_067211590.1 | -
3OAS141: 3-oxoacyl-[acyl-carrier-protein] synthase (n-C14:1) | Cis-dodec-5-enoyl-[acyl-carrier protein] (n-C12:1) + H+ + Malonyl-[acyl-carrier protein] -> 3-oxo-cis-myristol-7-eoyl-[acyl-carrier protein] + Acyl carrier protein + CO2 | cytosol | 2.3.1.41 | WP_067206663.1 or WP_067207319.1 | -
3OAR141: 3-oxoacyl-[acyl-carrier-protein] reductase (n-C14:1) | 3-oxo-cis-myristol-7-eoyl-[acyl-carrier protein] + H+ + NADPH -> (R)-3-hydroxy-cis-myristol-7-eoyl-[acyl-carrier protein] + NADP+ | cytosol | 1.1.1.100 | WP_067204377.1 or WP_067204463.1 or WP_067206831.1 or WP_067209821.1 or WP_067211097.1 | -
3HAD141: 3-hydroxyacyl-[acyl-carrier-protein] dehydratase (n-C14:1) | (R)-3-hydroxy-cis-myristol-7-eoyl-[acyl-carrier protein] -> H2O + Trans-3-cis-7-myristoleoyl-[acyl-carrier protein] | cytosol | 4.2.1.61 | - | -
EAR141x: Enoyl-[acyl-carrier-protein] reductase (NADH) (n-C14:1) | H+ + NADH + Trans-3-cis-7-myristoleoyl-[acyl-carrier protein] -> NAD+ + Cis-tetradec-7-enoyl-[acyl-carrier protein] (n-C14:1) | cytosol | 1.3.1.9 | WP_067211590.1 | -
3OAS161: 3-oxoacyl-[acyl-carrier-protein] synthase (n-C16:1) | H+ + Malonyl-[acyl-carrier protein] + Cis-tetradec-7-enoyl-[acyl-carrier protein] (n-C14:1) -> 3-oxo-cis-palm-9-eoyl-[acyl-carrier protein] + Acyl carrier protein + CO2 | cytosol | 2.3.1.41 | WP_067206663.1 or WP_067207319.1 | -
3OAR161: 3-oxoacyl-[acyl-carrier-protein] reductase (n-C16:1) | 3-oxo-cis-palm-9-eoyl-[acyl-carrier protein] + H+ + NADPH -> (R)-3-hydroxy-cis-palm-9-eoyl-[acyl-carrier protein] + NADP+ | cytosol | 1.1.1.100 | WP_067204377.1 or WP_067204463.1 or WP_067206831.1 or WP_067209821.1 or WP_067211097.1 | -
3HAD161: 3-hydroxyacyl-[acyl-carrier-protein] dehydratase (n-C16:1) | (R)-3-hydroxy-cis-palm-9-eoyl-[acyl-carrier protein] -> H2O + Trans-3-cis-9-palmitoleoyl-[acyl-carrier protein] | cytosol | 4.2.1.61 | - | -
EAR161x: Enoyl-[acyl-carrier-protein] reductase (NADH) (n-C16:1) | H+ + NADH + Trans-3-cis-9-palmitoleoyl-[acyl-carrier protein] -> Cis-hexadec-9-enoyl-[acyl-carrier protein] (n-C16:1) + NAD+ | cytosol | 1.3.1.9 | WP_067211590.1 | -
3OAS181: 3-oxoacyl-[acyl-carrier-protein] synthase (n-C18:1) | H+ + Cis-hexadec-9-enoyl-[acyl-carrier protein] (n-C16:1) + Malonyl-[acyl-carrier protein] -> 3-oxo-cis-vacc-11-enoyl-[acyl-carrier protein] + Acyl carrier protein + CO2 | cytosol | 2.3.1.179 | WP_067206663.1 or WP_067207319.1 | -
3OAR181: 3-oxoacyl-[acyl-carrier-protein] reductase (n-C18:1) | 3-oxo-cis-vacc-11-enoyl-[acyl-carrier protein] + H+ + NADPH -> (R)-3-hydroxy-cis-vacc-11-enoyl-[acyl-carrier protein] + NADP+ | cytosol | 1.1.1.100 | WP_067204377.1 or WP_067204463.1 or WP_067206831.1 or WP_067209821.1 or WP_067211097.1 | -
3HAD181: 3-hydroxyacyl-[acyl-carrier-protein] dehydratase (n-C18:1) | (R)-3-hydroxy-cis-vacc-11-enoyl-[acyl-carrier protein] -> H2O + Trans-3-cis-11-vacceoyl-[acyl-carrier protein] | cytosol | 4.2.1.61 | - | -
EAR181x: Enoyl-[acyl-carrier-protein] reductase (NADH) (n-C18:1) | H+ + NADH + Trans-3-cis-11-vacceoyl-[acyl-carrier protein] -> NAD+ + Cis-octadec-11-enoyl-[acyl-carrier protein] (n-C18:1) | cytosol | 1.3.1.9 | WP_067211590.1 | -
ALAALAr: D-alanine-D-alanine ligase (reversible) | 2 D-Alanine + ATP <-> ADP + D-Alanyl-D-alanine + H+ + Phosphate | cytosol | 6.3.2.4 | WP_067205284.1 | -
UGMDDS: UDP-N-acetylmuramoyl-L-alanyl-D-glutamyl-meso-2,6-diaminopimeloyl-D-alanyl-D-alanine synthetase | D-Alanyl-D-alanine + ATP + UDP-N-acetylmuramoyl-L-alanyl-D-gamma-glutamyl-meso-2,6-diaminopimelate -> ADP + H+ + Phosphate + UDP-N-acetylmuramoyl-L-alanyl-D-glutamyl-meso-2,6-diaminopimeloyl-D-alanyl-D-alanine | cytosol | 6.3.2.10 | WP_067205286.1 | -
PAPPT3: Phospho-N-acetylmuramoyl-pentapeptide-transferase (meso-2,6-diaminopimelate) | Undecaprenyl phosphate + UDP-N-acetylmuramoyl-L-alanyl-D-glutamyl-meso-2,6-diaminopimeloyl-D-alanyl-D-alanine -> Undecaprenyl-diphospho-N-acetylmuramoyl-L-alanyl-D-glutamyl-meso-2,6-diaminopimeloyl-D-alanyl-D-alanine + UMP | cytosol | 2.7.8.13 | WP_067211472.1 | -
UAGPT3: UDP-N-acetylglucosamine-N-acetylmuramyl-(pentapeptide)pyrophosphoryl-undecaprenol N-acetylglucosamine transferase | UDP-N-acetyl-D-glucosamine + Undecaprenyl-diphospho-N-acetylmuramoyl-L-alanyl-D-glutamyl-meso-2,6-diaminopimeloyl-D-alanyl-D-alanine -> H+ + Undecaprenyl-diphospho-N-acetylmuramoyl-(N-acetylglucosamine)-L-ala-D-glu-meso-2,6-diaminopimeloyl-D-ala-D-ala + UDP | cytosol | 2.4.1.227 | WP_067209741.1 | -
UAAGMDt: PBP substrate translocator | Undecaprenyl-diphospho-N-acetylmuramoyl-(N-acetylglucosamine)-L-ala-D-glu-meso-2,6-diaminopimeloyl-D-ala-D-ala [cytosol] <-> Undecaprenyl-diphospho-N-acetylmuramoyl-(N-acetylglucosamine)-L-ala-D-glu-meso-2,6-diaminopimeloyl-D-ala-D-ala [extracellular space] | several | - | WP_067214023.1 | -
MPTG2ex: Murein polymerizing transglycosylase 2 (three linked units) | Two linked disacharide pentapeptide murein units (uncrosslinked, middle of chain) + Undecaprenyl-diphospho-N-acetylmuramoyl-(N-acetylglucosamine)-L-ala-D-glu-meso-2,6-diaminopimeloyl-D-ala-D-ala -> H+ + Three linked disacharide pentapeptide murein units (uncrosslinked, middle of chain) + Undecaprenyl diphosphate | extracellular space | - | WP_067210305.1 | -
MCTP2Aex: Murein crosslinking transpeptidase 1A:(A2pm->D-ala) (periplasm) | Three linked disacharide pentapeptide murein units (uncrosslinked, middle of chain) -> 2 D-Alanine + Three disacharide linked murein units (pentapeptide crosslinked tetrapeptide (A2pm->D-ala) tetrapeptide corsslinked tetrapeptide (A2pm->D-ala)) (middle of chain) | extracellular space | - | WP_067210305.1 | -
MDDCP2ex: Murein D,D-carboxypeptidase (murein5px4px4p) (periplasm) | H2O + Three disacharide linked murein units (pentapeptide crosslinked tetrapeptide (A2pm->D-ala) tetrapeptide corsslinked tetrapeptide (A2pm->D-ala)) (middle of chain) -> D-Alanine + Three disacharide linked murein units (tetrapeptide crosslinked tetrapeptide (A2pm->D-ala) & tetrapeptide corsslinked tetrapeptide (A2pm->D-ala)) (middle of chain) | extracellular space | 3.4.16.4 | WP_067213782.1 | -
MPTGex: Murein polymerizing transglycosylase | 2 Undecaprenyl-diphospho-N-acetylmuramoyl-(N-acetylglucosamine)-L-ala-D-glu-meso-2,6-diaminopimeloyl-D-ala-D-ala -> 2 H+ + Two linked disacharide pentapeptide murein units (uncrosslinked, middle of chain) + 2 Undecaprenyl diphosphate | extracellular space | - | WP_067210305.1 | -
MCTP1Aex: Murein crosslinking transpeptidase 1A:(A2pm->D-ala) (periplasm) | Two linked disacharide pentapeptide murein units (uncrosslinked, middle of chain) -> D-Alanine + Two disacharide linked murein units, pentapeptide crosslinked tetrapeptide (A2pm->D-ala) (middle of chain) | extracellular space | - | WP_067210305.1 | -
MDDCP1ex: Murein D,D-carboxypeptidase (murein5px4p) (periplasm) | H2O + Two disacharide linked murein units, pentapeptide crosslinked tetrapeptide (A2pm->D-ala) (middle of chain) -> D-Alanine + Two disacharide linked murein units, tetrapeptide corsslinked tetrapeptide (A2pm->D-ala) (middle of chain) | extracellular space | 3.4.16.4 | WP_067213782.1 | -
MCTP1Bex: Murein crosslinking transpeptidase 1B:(A2pm->A2pm) (periplasm) | Two linked disacharide pentapeptide murein units (uncrosslinked, middle of chain) -> D-Alanyl-D-alanine + Two disacharide linked murein units, pentapeptide corsslinked tripeptide (A2pm->A2pm) (middle of chain) | extracellular space | - | WP_067210305.1 | -
MDDCP3ex: Murein D,D-carboxypeptidase (murein5p5p) (periplasm) | H2O + Two linked disacharide pentapeptide murein units (uncrosslinked, middle of chain) -> D-Alanine + Two linked disacharide pentapeptide and tetrapeptide murein units (uncrosslinked, middle of chain) | extracellular space | 3.4.16.4 | WP_067213782.1 | -
MDDCP4ex: Murein D,D-carboxypeptidase (murein5p4p) (periplasm) | H2O + Two linked disacharide pentapeptide and tetrapeptide murein units (uncrosslinked, middle of chain) -> D-Alanine + Two linked disacharide tetrapeptide murein units (uncrosslinked, middle of chain) | extracellular space | 3.4.16.4 | WP_067213782.1 | -
ETHAAL: Ethanolamine ammonia-lyase | Ethanolamine -> Acetaldehyde + Ammonium | cytosol | 4.3.1.7 | WP_067213532.1 and WP_067213533.1 | -
FACOAL100t2pp: Fatty-acid-CoA ligase (decanoate transport via vectoral Co-A coupling) | ATP [cytosol] + CoA [cytosol] + Decanoate (n-C10:0) [periplasm] + H+ [periplasm] -> AMP [cytosol] + Decanoyl-CoA (n-C10:0CoA) [cytosol] + H+ [cytosol] + Diphosphate [cytosol] | several | - | WP_067205116.1 or WP_067213550.1 | -
FACOAL120t2pp: Fatty-acid-CoA ligase (dodecanoate transport via vectoral Co-A coupling) | ATP [cytosol] + CoA [cytosol] + Dodecanoate (n-C12:0) [periplasm] + H+ [periplasm] -> AMP [cytosol] + Dodecanoyl-CoA (n-C12:0CoA) [cytosol] + H+ [cytosol] + Diphosphate [cytosol] | several | - | WP_067205116.1 or WP_067213550.1 | -
FACOAL140t2pp: Fatty-acid-CoA ligase (tetradecanoate transport via vectoral Co-A coupling) | ATP [cytosol] + CoA [cytosol] + H+ [periplasm] + Tetradecanoate (n-C14:0) [periplasm] -> AMP [cytosol] + H+ [cytosol] + Diphosphate [cytosol] + Tetradecanoyl-CoA (n-C14:0CoA) [cytosol] | several | - | WP_067205116.1 or WP_067213550.1 | -
FACOAE140: Fatty-acid-CoA thioesterase (tetradecanoate) | H2O + Tetradecanoyl-CoA (n-C14:0CoA) -> CoA + H+ + Tetradecanoate (n-C14:0) | cytosol | 3.1.2.2 | WP_067204320.1 | -
FACOAL141t2pp: Fatty-acid-CoA ligase (tetradecenoate transport via vectoral Co-A coupling) | ATP [cytosol] + CoA [cytosol] + H+ [periplasm] + Tetradecenoate (n-C14:1) [periplasm] -> AMP [cytosol] + H+ [cytosol] + Diphosphate [cytosol] + Tetradecenoyl-CoA (n-C14:1CoA) [cytosol] | several | - | WP_067205116.1 or WP_067213550.1 | -
FACOAL160t2pp: Fatty-acid-CoA ligase (hexadecanoate transport via vectoral Co-A coupling) | ATP [cytosol] + CoA [cytosol] + H+ [periplasm] + Hexadecanoate (n-C16:0) [periplasm] -> AMP [cytosol] + H+ [cytosol] + Palmitoyl-CoA (n-C16:0CoA) [cytosol] + Diphosphate [cytosol] | several | - | WP_067205116.1 or WP_067213550.1 | -
FACOAE160: Fatty-acid-CoA thioesterase (hexadecanoate) | H2O + Palmitoyl-CoA (n-C16:0CoA) -> CoA + H+ + Hexadecanoate (n-C16:0) | cytosol | 3.1.2.22 | WP_067204320.1 | -
FACOAL161t2pp: Fatty-acid-CoA ligase (hexadecenoate transport via vectoral Co-A coupling) | ATP [cytosol] + CoA [cytosol] + H+ [periplasm] + Hexadecenoate (n-C16:1) [periplasm] -> AMP [cytosol] + H+ [cytosol] + Hexadecenoyl-CoA (n-C16:1CoA) [cytosol] + Diphosphate [cytosol] | several | - | WP_067205116.1 or WP_067213550.1 | -
FACOAE161: Fatty-acid-CoA thioesterase (hexadecenoate) | H2O + Hexadecenoyl-CoA (n-C16:1CoA) -> CoA + H+ + Hexadecenoate (n-C16:1) | cytosol | - | WP_067204320.1 | -
FACOAL180t2pp: Fatty-acid-CoA ligase (octadecanoate transport via vectoral Co-A coupling) | ATP [cytosol] + CoA [cytosol] + H+ [periplasm] + Octadecanoate (n-C18:0) [periplasm] -> AMP [cytosol] + H+ [cytosol] + Diphosphate [cytosol] + Stearoyl-CoA (n-C18:0CoA) [cytosol] | several | - | WP_067205116.1 or WP_067213550.1 | -
FACOAL181t2pp: Fatty-acid-CoA ligase (octadecenoate transport via vectoral Co-A coupling) | ATP [cytosol] + CoA [cytosol] + H+ [periplasm] + Octadecenoate (n-C18:1) [periplasm] -> AMP [cytosol] + H+ [cytosol] + Octadecenoyl-CoA (n-C18:1CoA) [cytosol] + Diphosphate [cytosol] | several | - | WP_067205116.1 or WP_067213550.1 | -
FACOAL60t2pp: Fatty-acid-CoA ligase (hexanoate transport via vectoral Co-A coupling) | ATP [cytosol] + CoA [cytosol] + H+ [periplasm] + Hexanoate (n-C6:0) [periplasm] -> AMP [cytosol] + H+ [cytosol] + Hexanoyl-CoA (n-C6:0CoA) [cytosol] + Diphosphate [cytosol] | several | - | WP_067205116.1 or WP_067213550.1 | -
FACOAL80t2pp: Fatty-acid-CoA ligase (octanoate transport via vectoral Co-A coupling) | ATP [cytosol] + CoA [cytosol] + H+ [periplasm] + Octanoate (n-C8:0) [periplasm] -> AMP [cytosol] + H+ [cytosol] + Octanoyl-CoA (n-C8:0CoA) [cytosol] + Diphosphate [cytosol] | several | - | WP_067205116.1 or WP_067213550.1 | -
FACOAE80: Fatty-acid-CoA thioesterase (octanoate) | H2O + Octanoyl-CoA (n-C8:0CoA) -> CoA + H+ + Octanoate (n-C8:0) | cytosol | - | - | -
G1PACT: Glucosamine-1-phosphate N-acetyltransferase | Acetyl-CoA + D-Glucosamine 1-phosphate -> N-Acetyl-D-glucosamine 1-phosphate + CoA + H+ | cytosol | 2.3.1.157 | WP_067213746.1 | -
UAGDP: UDP-N-acetylglucosamine diphosphorylase | N-Acetyl-D-glucosamine 1-phosphate + H+ + UTP -> Diphosphate + UDP-N-acetyl-D-glucosamine | cytosol | 2.7.7.23 | WP_067213746.1 | -
UAGCVT: UDP-N-acetylglucosamine 1-carboxyvinyltransferase | Phosphoenolpyruvate + UDP-N-acetyl-D-glucosamine -> Phosphate + UDP-N-acetyl-3-O-(1-carboxyvinyl)-D-glucosamine | cytosol | 2.5.1.7 | WP_067213102.1 or WP_067213170.1 | -
UAPGR: UDP-N-acetylenolpyruvoylglucosamine reductase | H+ + NADPH + UDP-N-acetyl-3-O-(1-carboxyvinyl)-D-glucosamine -> NADP+ + UDP-N-acetylmuramate | cytosol | 1.3.1.98 | WP_067205193.1 | -
UAMAS: UDP-N-acetylmuramoyl-L-alanine synthetase | L-Alanine + ATP + UDP-N-acetylmuramate -> ADP + H+ + Phosphate + UDP-N-acetylmuramoyl-L-alanine | cytosol | 6.3.2.8 | WP_067207514.1 | -
UAMAGS: UDP-N-acetylmuramoyl-L-alanyl-D-glutamate synthetase | ATP + D-Glutamate + UDP-N-acetylmuramoyl-L-alanine -> ADP + H+ + Phosphate + UDP-N-acetylmuramoyl-L-alanyl-D-glutamate | cytosol | 6.3.2.9 | WP_082786646.1 | -
UAAGDS: UDP-N-acetylmuramoyl-L-alanyl-D-glutamyl-meso-2,6-diaminopimelate synthetase | Meso-2,6-Diaminoheptanedioate + ATP + UDP-N-acetylmuramoyl-L-alanyl-D-glutamate -> ADP + H+ + Phosphate + UDP-N-acetylmuramoyl-L-alanyl-D-gamma-glutamyl-meso-2,6-diaminopimelate | cytosol | 6.3.2.13 | WP_067211703.1 or WP_082786650.1 | -
G1PCTYT: Alpha-D-glucose cytidylyltransferase | CTP + D-Glucose 1-phosphate + H+ <-> Diphosphate + CDP-glucose | cytosol | 2.7.7.33 | - | -
CDPGLC46DH: CDP glucose 4 6 dehydratase | CDP-glucose -> H2O + CDP-4-dehydro-6-deoxy-D-glucose | cytosol | 4.2.1.45 | - | -
CDP4D6DGLCRx: CDP 4 dehydro 6 deoxyglucose reductase | H+ + NADH + CDP-4-dehydro-6-deoxy-D-glucose -> H2O + NAD+ + CDP-4-dehydro-3-6-dideoxy-D-glucose | cytosol | - | - | -
CDPABEQS: CDP abequose synthase | H+ + NADH + CDP-4-dehydro-3-6-dideoxy-D-glucose -> NAD+ + CDP-abequose | cytosol | - | - | -
G1PTT: Glucose-1-phosphate thymidylyltransferase | DTTP + D-Glucose 1-phosphate + H+ -> DTDPglucose + Diphosphate | cytosol | 2.7.7.24 | - | -
TDPGDH: DTDPglucose 4,6-dehydratase | DTDPglucose -> DTDP-4-dehydro-6-deoxy-D-glucose + H2O | cytosol | 4.2.1.46 | WP_067213955.1 | -
TDPDRE: DTDP-4-dehydrorhamnose 3,5-epimerase | DTDP-4-dehydro-6-deoxy-D-glucose -> DTDP-4-dehydro-6-deoxy-L-mannose | cytosol | 5.1.3.13 | - | -
TDPDRR: DTDP-4-dehydrorhamnose reductase | DTDP-4-dehydro-6-deoxy-L-mannose + H+ + NADPH -> DTDP-L-rhamnose + NADP+ | cytosol | 1.1.1.133 | WP_067204518.1 | -
GALUi: UTP-glucose-1-phosphate uridylyltransferase (irreversible) | D-Glucose 1-phosphate + H+ + UTP -> Diphosphate + UDPglucose | cytosol | 2.7.7.9 | WP_067212987.1 | -
GF6PTA: Glutamine-fructose-6-phosphate transaminase | D-Fructose 6-phosphate + L-Glutamine -> D-Glucosamine 6-phosphate + L-Glutamate | cytosol | 2.6.1.16 | WP_067208869.1 | -
PGAMT: Phosphoglucosamine mutase | D-Glucosamine 1-phosphate <-> D-Glucosamine 6-phosphate | cytosol | 5.4.2.10 | WP_067204882.1 | -
GLUR: Glutamate racemase | D-Glutamate <-> L-Glutamate | cytosol | 5.1.1.3 | WP_067207871.1 | -
MAN1PT2: Mannose-1-phosphate guanylyltransferase (GDP) | GDP + H+ + D-Mannose 1-phosphate -> GDP-D-mannose + Phosphate | cytosol | 2.7.7.22 | - | -
MDDCP5ex: Murein D,D-carboxypeptidase (murein5p3p) (periplasm) | H2O + Two linked disacharide pentapeptide and tripeptide murein units (uncrosslinked, middle of chain) -> D-Alanine + Two linked disacharide tetrapeptide and tripeptide murein units (uncrosslinked, middle of chain) | extracellular space | 3.4.16.4 | WP_067213782.1 | -
MI1PP: Myo-inositol 1-phosphatase | H2O + 1D-myo-Inositol 1-phosphate -> Myo-Inositol + Phosphate | cytosol | 3.1.3.25 | WP_067211581.1 | -
OACT: O-antigen Acetyl-Transferase | Acetyl-CoA + Undecaprenyl diphosphate galactose-rhamnose-mannose-abequose -> CoA + Undecaprenyl diphosphate galactose-rhamnose-mannose-abequose-acetyl | cytosol | - | - | -
UDCPDP: Undecaprenyl-diphosphatase | H2O + Undecaprenyl diphosphate -> H+ + Phosphate + Undecaprenyl phosphate | cytosol | - | WP_067213548.1 | -

Genes: WP_067204377.1, WP_067204463.1, WP_067206831.1, WP_067209821.1, WP_067211097.1, WP_067206663.1, WP_067207319.1, WP_067205284.1, WP_067211590.1, WP_067213532.1, WP_067213533.1, WP_067204320.1, WP_067205116.1, WP_067213550.1, WP_067213746.1, WP_067212987.1, WP_067208869.1, WP_067207871.1, WP_067210305.1, WP_067213782.1, WP_067211581.1, WP_067211472.1, WP_067204882.1, WP_067204518.1, WP_067213955.1, WP_067211703.1, WP_082786650.1, WP_067214023.1, WP_067213102.1, WP_067213170.1, WP_067209741.1, WP_082786646.1, WP_067207514.1, WP_067205193.1, WP_067213548.1, WP_067205286.1